Organism: Gemmatimonas groenlandica. Proteins placed by automatic annotation (unreviewed entries).

Sub-pathway: ADP-L-glycero-beta-D-manno-heptose from D-glycero-beta-D-manno-heptose 7-phosphate
Step 4 of 4: ADP-glyceromanno-heptose 6-epimerase (EC 5.1.3.20). Genes: rfaD (HKW67_17695, A0A6M4IU02)
  ADP-D-glycero-beta-D-manno-heptose = ADP-L-glycero-beta-D-manno-heptose [RHEA:17577]

Pathway: ADP-L-glycero-beta-D-manno-heptose biosynthesis (nucleotide-sugar biosynthesis) in Gemmatimonas groenlandica.
